Organism: Phaseolus vulgaris
Source: CommonbeanCyc enzyme list, placed on PMN pathways by enzyme name (computationally predicted pathway/genome database)

Reaction steps:
1. GTP + H2O => H+ + formate + 7,8-dihydroneopterin 3'-triphosphate (EC 3.5.4.16)
   enzyme: GTP cyclohydrolase I, encoded by Phvul.010G022900, Phvul.008G132600
2. 7,8-dihydroneopterin 3'-triphosphate + H2O => H+ + 7,8-dihydroneopterin 3'-phosphate + diphosphate (EC 3.6.1.67)
   enzyme: dihydroneopterin triphosphate diphosphatase, encoded by Phvul.003G024900
3. 7,8-dihydroneopterin 3'-phosphate + H2O => D-erythro-7,8-dihydroneopterin + phosphate (EC 3.6.1)
   no enzyme is linked to this step in the database
4. D-erythro-7,8-dihydroneopterin => glycolaldehyde + 6-(hydroxymethyl)-7,8-dihydropterin (EC 4.1.2.25)
   enzyme: dihydroneopterin aldolase, encoded by Phvul.001G204200, Phvul.001G197300
5. 6-(hydroxymethyl)-7,8-dihydropterin + ATP => H+ + (7,8-dihydropterin-6-yl)methyl diphosphate + AMP (EC 2.7.6.3)
   enzyme: 2-amino-4-hydroxy-6-hydroxymethyldihydropteridine diphosphokinase, encoded by Phvul.007G262101, Phvul.001G131450

Genes (7): Phvul.010G022900, Phvul.008G132600, Phvul.003G024900, Phvul.001G204200, Phvul.001G197300, Phvul.007G262101, Phvul.001G131450

Pathway name: 6-hydroxymethyl-dihydropterin diphosphate biosynthesis I

Identifier: PWY-6147
Pathway class: 6-Hydroxymethyl-Dihydropterin Diphosphate Biosynthesis
Evidence in the reference record: experimental

Summary (from the reference record of this pathway):
6-hydroxymethyl-dihydropterin diphosphate is the pterin precursor for the biosynthesis of several important cofactors, including tetrahydrofolate, methanopterin and sarcinapterin. This pterin is synthesized from GTP in a pathway that starts with GTP cyclohydrolase I, which converts GTP into 7,8-dihydroneopterin triphosphate. The triphosphate motif is removed by process that is still not completely understood, and the resulting 7,8-dihydro-D-neopterin is converted to 6-hydroxymethyl-7,8-dihydropterin by dihydroneopterin aldolase (FolB). In plants the pterin moiety is formed from GTP in the cytosol.
